EMBL GEMs Novosphingobium pentaromativorans US6 1: Arginine and proline metabolism
Organism: Novosphingobium pentaromativorans US6 1
30 reactions and 31 genes.
The model file names no subsystems; reactions are grouped by the subsystem or pathway that their identifiers have in BiGG, VMH, KEGG or MetaCyc, so a group may be only a fragment of its pathway.

1. Acetylornithine transaminase (ACOTA), EC 2.6.1.11
   N2-Acetyl-L-ornithine + 2-Oxoglutarate ⇌ N-Acetyl-L-glutamate 5-semialdehyde + L-Glutamate  (cytosol)
   Genes: WP_007012855.1

2. N-acetyl-g-glutamyl-phosphate reductase (AGPR), EC 1.2.1.38
   N-Acetyl-L-glutamate 5-semialdehyde + NADP+ + Phosphate ⇌ N-Acetyl-L-glutamyl 5-phosphate + H+ + NADPH  (cytosol)
   Genes: WP_007013121.1

3. N-acetylglutamate synthase (ACGS), EC 2.3.1.1
   Acetyl-CoA + L-Glutamate → N-Acetyl-L-glutamate + CoA + H+  (cytosol)

4. Acetylglutamate kinase (ACGK), EC 2.7.2.8
   N-Acetyl-L-glutamate + ATP → N-Acetyl-L-glutamyl 5-phosphate + ADP  (cytosol)
   Genes: WP_007012364.1

5. Glutamate 5-kinase (GLU5K), EC 2.7.2.11
   ATP + L-Glutamate → ADP + L-Glutamate 5-phosphate  (cytosol)
   Genes: WP_007012047.1

6. Glutamate-5-semialdehyde dehydrogenase (G5SD), EC 1.2.1.41
   L-Glutamate 5-phosphate + H+ + NADPH → L-Glutamate 5-semialdehyde + NADP+ + Phosphate  (cytosol)
   Genes: WP_007012647.1

7. L-glutamate 5-semialdehyde dehydratase (spontaneous) (G5SADs)
   L-Glutamate 5-semialdehyde → 1-Pyrroline-5-carboxylate + H+ + H2O  (cytosol)
   Genes: none (spontaneous)

8. 1-pyrroline-5-carboxylate dehydrogenase (P5CD), EC 1.5.1.12
   1-Pyrroline-5-carboxylate + 2 H2O + NAD+ → L-Glutamate + H+ + NADH  (cytosol)
   Genes: WP_038577161.1

9. Pyrroline-5-carboxylate reductase (P5CR), EC 1.5.1.2
   1-Pyrroline-5-carboxylate + 2 H+ + NADPH → NADP+ + L-Proline  (cytosol)
   Genes: WP_007012053.1

10. Proline dehydrogenase (PROD2), EC 1.5.99.8
   FAD + L-Proline → 1-Pyrroline-5-carboxylate + FADH2 + H+  (cytosol)
   Genes: WP_007013587.1 or WP_038577161.1

11. Aminopeptidase (pro-gly) (AMPTASEPG)
   H2O + L-Prolinylglycine → Glycine + L-Proline  (cytosol)
   Genes: WP_007011312.1 or WP_007012745.1 or WP_007013123.1

12. Carbamoyl-phosphate synthase (glutamine-hydrolysing) (CBPS), EC 6.3.5.5
   2 ATP + L-Glutamine + H2O + Bicarbonate → 2 ADP + Carbamoyl phosphate + L-Glutamate + 2 H+ + Phosphate  (cytosol)
   Genes: WP_007010950.1 or WP_007010952.1 or (WP_007010950.1 and WP_007010952.1)

13. Ornithine carbamoyltransferase (OCBT), EC 2.1.3.3
   Carbamoyl phosphate + Ornithine ⇌ L-Citrulline + H+ + Phosphate  (cytosol)
   Genes: WP_007012856.1

14. Argininosuccinate synthase (ARGSS), EC 6.3.4.5
   L-Aspartate + ATP + L-Citrulline → AMP + N(omega)-(L-Arginino)succinate + H+ + Diphosphate  (cytosol)
   Genes: WP_007011804.1

15. Argininosuccinate lyase (ARGSL), EC 4.3.2.1
   N(omega)-(L-Arginino)succinate ⇌ L-Arginine + Fumarate  (cytosol)
   Genes: WP_007013027.1

16. L Arginine pyruvate transaminase (ARUH), EC 2.6.1.84
   L-Arginine + Pyruvate ⇌ L-Alanine + 2-Oxoarginine  (cytosol)
   Genes: WP_052118006.1

17. Oxoarginine decarboxylase (OARGDC), EC 4.1.1.75
   H+ + 2-Oxoarginine → CO2 + 4-Guanidinobutanal  (cytosol)
   Genes: WP_081474036.1

18. 4 Guanidinobutanoate (GDBTALDH), EC 1.2.1.54
   H2O + NAD+ + 4-Guanidinobutanal → 2 H+ + NADH + 4 Guanidinobutanoate  (cytosol)
   Genes: WP_007015988.1

19. 4-Guanidinobutanoate amidinohydrolase (GUDBUTNAH), EC 3.5.3.7
   H2O + 4 Guanidinobutanoate → 4-Aminobutanoate + Urea  (cytosol)

20. Arginine succinyltransferase (AST), EC 2.3.1.109
   L-Arginine + Succinyl-CoA → CoA + H+ + N2-Succinyl-L-arginine  (cytosol)
   Genes: WP_007012122.1

21. Succinylarginine dihydrolase (SADH), EC 3.5.3.23
   2 H+ + 2 H2O + N2-Succinyl-L-arginine → CO2 + 2 Ammonium + N2-Succinyl-L-ornithine  (cytosol)
   Genes: WP_007012123.1 or WP_007012855.1

22. Succinylornithine transaminase (SOTA), EC 2.6.1.81
   2-Oxoglutarate + N2-Succinyl-L-ornithine → L-Glutamate + N2-Succinyl-L-glutamate 5-semialdehyde  (cytosol)
   Genes: WP_007012123.1 or WP_007012855.1

23. Succinylglutamic semialdehyde dehydrogenase (SGSAD), EC 1.2.1.71
   H2O + NAD+ + N2-Succinyl-L-glutamate 5-semialdehyde → 2 H+ + NADH + N2-Succinyl-L-glutamate  (cytosol)
   Genes: WP_007012120.1

24. Succinylglutamate desuccinylase (SGDS), EC 3.5.1.96
   H2O + N2-Succinyl-L-glutamate → L-Glutamate + Succinate  (cytosol)

25. Ornithine cyclodeaminase (ORNCD), EC 4.3.1.12
   Ornithine → Ammonium + L-Proline  (cytosol)
   Genes: WP_007015357.1

26. Ornithine Decarboxylase (ORNDC), EC 4.1.1.17
   H+ + Ornithine → CO2 + Putrescine  (cytosol)
   Genes: WP_007014837.1

27. Putrescine Transaminase (PTRCTA), EC 2.6.1.82
   2-Oxoglutarate + Putrescine → 4-Aminobutanal + L-Glutamate  (cytosol)

28. Aminobutyraldehyde dehydrogenase (ABUTD), EC 1.2.1.3
   4-Aminobutanal + H2O + NAD+ → 4-Aminobutanoate + 2 H+ + NADH  (cytosol)
   Genes: WP_007012388.1 or WP_007012504.1

29. Succinate-semialdehyde dehydrogenase (NAD) (SSALx), EC 1.2.1.24
   H2O + NAD+ + Succinic semialdehyde → 2 H+ + NADH + Succinate  (cytosol)
   Genes: WP_007014294.1 or WP_007015341.1

30. Succinate-semialdehyde dehydrogenase (NADP) (SSALy), EC 1.2.1.79
   H2O + NADP+ + Succinic semialdehyde → 2 H+ + NADPH + Succinate  (cytosol)
   Genes: WP_007011425.1 or WP_007012440.1 or WP_007014288.1 or WP_007014294.1 or WP_007015341.1

Genes: WP_007012388.1, WP_007012504.1, WP_007012364.1, WP_007012855.1, WP_007013121.1, WP_007011312.1, WP_007012745.1, WP_007013123.1, WP_007013027.1, WP_007011804.1, WP_052118006.1, WP_007012122.1, WP_007010950.1, WP_007010952.1, WP_007012647.1, WP_007015988.1, WP_007012047.1, WP_081474036.1, WP_007012856.1, WP_007015357.1, WP_007014837.1, WP_038577161.1, WP_007012053.1, WP_007013587.1, WP_007012123.1, WP_007012120.1, WP_007014294.1, WP_007015341.1, WP_007011425.1, WP_007012440.1, WP_007014288.1